Entner-Doudoroff pathway in Spongiactinospora gelatinilytica

Class: Carbohydrate metabolism. Proteins placed by automatic annotation (unreviewed entries).

Member: phosphogluconate dehydratase (EC 4.2.1.12). Genes: edd (C1I98_20720, A0A2W2GH13)
  6-phospho-D-gluconate = 2-dehydro-3-deoxy-6-phospho-D-gluconate + H2O [RHEA:17277]
